Citric Acid Cycle in Chromobacterium subtsugae PRAA4 1
Subsystem of EMBL GEMs Chromobacterium subtsugae PRAA4 1, a genome-scale metabolic model of Chromobacterium subtsugae PRAA4 1. It holds 11 reactions and 16 genes.
The model file names no subsystems; reactions are grouped by the subsystem or pathway that their identifiers have in BiGG, VMH, KEGG or MetaCyc, so a group may be only a fragment of its pathway.

- CoA + S Succinyldihydrolipoamide => Succinyl-CoA + Dihydrolipoamide in the cytosol. Oxoglutarate dehydrogenase (dihydrolipoamide S-succinyltransferase) (EC 2.3.1.61), encoded by odhB [WP_043580478_1].
- ATP + CoA + Succinate <=> ADP + Phosphate + Succinyl-CoA in the cytosol. Succinyl-CoA synthetase (ADP-forming) (EC 6.2.1.5), encoded by sucC [WP_043580483_1] and WP_047258561.1.
- Fumarate + H2O <=> L-Malate in the cytosol. Fumarase (EC 4.2.1.2), encoded by U6151_RS07045 [WP_043574196_1] or WP_065202861.1.
- L-Malate + NAD+ <=> H+ + NADH + Oxaloacetate in the cytosol. Malate dehydrogenase (EC 1.1.1.37), encoded by WP_065202756.1 or WP_080962196.1.
- Acetyl-CoA + H2O + Oxaloacetate => Citrate + CoA + H+ in the cytosol. Citrate synthase (EC 2.3.3.3), encoded by gltA [WP_043580473_1] or WP_065201904.1.
- Citrate <=> Isocitrate in the cytosol. Aconitase (EC 4.2.1.3), encoded by WP_065202267.1 or WP_065202268.1.
- Cis-Aconitate + H2O <=> Isocitrate in the cytosol. Aconitase (half-reaction B, Isocitrate hydro-lyase) (EC 4.2.1.3), encoded by WP_065202267.1 or WP_065202268.1.
- Isocitrate + NADP+ <=> 2-Oxoglutarate + CO2 + NADPH in the cytosol. Isocitrate dehydrogenase (NADP) (EC 1.1.1.42), encoded by WP_047249657.1.
- 2-Oxoglutarate + CoA + NAD+ => CO2 + NADH + Succinyl-CoA in the cytosol. 2-Oxogluterate dehydrogenase (EC 2.3.1.61), encoded by (lpdA [WP_043578966_1] and U6151_RS19320 [WP_043580476_1] and odhB [WP_043580478_1]) or (U6151_RS19320 [WP_043580476_1] and odhB [WP_043580478_1] and WP_065202754.1).
- Citrate <=> Cis-Aconitate + H2O in the cytosol. Aconitase (half-reaction A, Citrate hydro-lyase) (EC 4.2.1.3), encoded by WP_065202267.1 or WP_065202268.1.
- FADH2 + Fumarate => FAD + Succinate in the cytosol. Succinate dehydrogenase (EC 1.3.5.1), encoded by WP_047237624.1.